# Biosynthesis of vancomycin group antibiotics - Acidovorax temperans
KEGG pathway atem01055
Organism: Acidovorax temperans (Prokaryotes > Bacteria > Betaproteobacteria > Acidovorax)
Derived from the reference map by orthology, which does not show that the pathway is active here.
Class: Metabolism > Metabolism of terpenoids and polyketides

## Reactions
  dTDP-glucose => dTDP-4-oxo-6-deoxy-D-glucose. dTDP-glucose <=> dTDP-4-oxo-6-deoxy-D-glucose + H2O (R06513, EC 4.2.1.46). Catalysed by dTDP-glucose 4,6-dehydratase: rfbB (PQV96_17685).
  (S)-4-Hydroxymandelate => 4-Hydroxyphenylglyoxylate. (S)-4-Hydroxymandelate + Oxygen <=> 4-Hydroxyphenylglyoxylate + Hydrogen peroxide (R06633, EC 1.1.3.46). Catalysed by 4-hydroxymandelate oxidase: PQV96_06500.
